A KEGG organism pathway
Organism: Shewanella eurypsychrophilus (Prokaryotes > Bacteria > other Gammaproteobacteria > Shewanella)
Derived from the reference map by orthology, which does not show that the pathway is active here.

Reaction sequence 1
(1) Oxaloacetate => Phosphoenolpyruvate. ATP + Oxaloacetate <=> ADP + Phosphoenolpyruvate + CO2 (R00341, EC 4.1.1.49). Catalysed by phosphoenolpyruvate carboxykinase (ATP): FM038_024305.
(2) Phosphoenolpyruvate <=> 2-Phospho-D-glycerate. 2-Phospho-D-glycerate <=> Phosphoenolpyruvate + H2O (R00658, EC 4.2.1.11). Catalysed by enolase 1/2/3: eno (FM038_017900).
(3) 2-Phospho-D-glycerate <=> 3-Phospho-D-glycerate (R01518, EC 5.4.2.12). Catalysed by 2,3-bisphosphoglycerate-independent phosphoglycerate mutase: gpmM (FM038_024935).
(4) 3-Phospho-D-glycerate <=> 3-Phospho-D-glyceroyl phosphate. ATP + 3-Phospho-D-glycerate <=> ADP + 3-Phospho-D-glyceroyl phosphate (R01512, EC 2.7.2.3). Catalysed by phosphoglycerate kinase: FM038_004400.
(5) 3-Phospho-D-glyceroyl phosphate <=> D-Glyceraldehyde 3-phosphate. D-Glyceraldehyde 3-phosphate + Orthophosphate + NAD+ <=> 3-Phospho-D-glyceroyl phosphate + NADH + H+ (R01061, EC 1.2.1.12). Catalysed by glyceraldehyde 3-phosphate dehydrogenase (phosphorylating): FM038_012115, gap (FM038_012125).
(6) D-Glyceraldehyde 3-phosphate <=> Glycerone phosphate (R01015, EC 5.3.1.1). Catalysed by triosephosphate isomerase (TIM): tpiA (FM038_018555).
(7) Glycerone phosphate + D-Glyceraldehyde 3-phosphate <=> D-Fructose 1,6-bisphosphate. D-Fructose 1,6-bisphosphate <=> Glycerone phosphate + D-Glyceraldehyde 3-phosphate (R01068, EC 4.1.2.13). Catalysed by fructose-bisphosphate aldolase, class II: fba (FM038_004405).
(8) D-Fructose 1,6-bisphosphate => D-Fructose 6-phosphate. D-Fructose 1,6-bisphosphate + H2O <=> D-Fructose 6-phosphate + Orthophosphate (R00762, EC 3.1.3.11). Catalysed by fructose-1,6-bisphosphatase I: FM038_004030.

Reaction sequence 2
(1) Pyruvate + Thiamin diphosphate => 2-(alpha-Hydroxyethyl)thiamine diphosphate. Pyruvate + Thiamin diphosphate <=> 2-(alpha-Hydroxyethyl)thiamine diphosphate + CO2 (R00014, EC 1.2.4.1). Catalysed by pyruvate dehydrogenase E1 component: aceE (FM038_001955).
(2) 2-(alpha-Hydroxyethyl)thiamine diphosphate + Enzyme N6-(lipoyl)lysine <=> [Dihydrolipoyllysine-residue acetyltransferase] S-acetyldihydrolipoyllysine + Thiamin diphosphate (R03270, EC 1.2.4.1). Catalysed by pyruvate dehydrogenase E1 component: aceE.
(3) [Dihydrolipoyllysine-residue acetyltransferase] S-acetyldihydrolipoyllysine <=> Acetyl-CoA + Enzyme N6-(dihydrolipoyl)lysine. Acetyl-CoA + Enzyme N6-(dihydrolipoyl)lysine <=> CoA + [Dihydrolipoyllysine-residue acetyltransferase] S-acetyldihydrolipoyllysine (R02569, EC 2.3.1.12). Catalysed by pyruvate dehydrogenase E2 component (dihydrolipoyllysine-residue acetyltransferase): aceF (FM038_001960).
Alternative to steps 1-3: Pyruvate => Acetyl-CoA. Pyruvate + CoA + NAD+ <=> Acetyl-CoA + CO2 + NADH + H+ (R00209, EC 1.2.1.104). Catalysed by pyruvate dehydrogenase E1 component: aceE; dihydrolipoyl dehydrogenase: lpdA (FM038_001965); pyruvate dehydrogenase E2 component (dihydrolipoyllysine-residue acetyltransferase): aceF. Alternatively: 2 Reduced ferredoxin + Acetyl-CoA + CO2 + 2 H+ <=> 2 Oxidized ferredoxin + Pyruvate + CoA (R01196, EC 1.2.7.1). Catalysed by pyruvate-ferredoxin/flavodoxin oxidoreductase: nifJ (FM038_011335). Alternatively: Pyruvate + CoA + Oxidized flavodoxin <=> Acetyl-CoA + CO2 + Reduced flavodoxin (R10866, EC 1.2.8.1). Catalysed by pyruvate-ferredoxin/flavodoxin oxidoreductase: nifJ.
(4) Enzyme N6-(dihydrolipoyl)lysine <=> Enzyme N6-(lipoyl)lysine. Enzyme N6-(dihydrolipoyl)lysine + NAD+ <=> Enzyme N6-(lipoyl)lysine + NADH + H+ (R07618, EC 1.8.1.4). Catalysed by dihydrolipoyl dehydrogenase: lpdA.

Reaction sequence 3 (genes listed for only part of it)
(1) alpha-D-Glucose => alpha-D-Glucose 6-phosphate. Reaction R01786 or R02189 or R09085. No gene is listed for this step.
(2) alpha-D-Glucose 6-phosphate <=> D-Fructose 6-phosphate (R13199, EC 5.3.1.9). Catalysed by glucose-6-phosphate isomerase: pgi (FM038_006105).
(3) D-Fructose 6-phosphate => D-Fructose 1,6-bisphosphate. Reaction R00756 or R05805. No gene is listed for this step.
(4) D-Fructose 1,6-bisphosphate <=> Glycerone phosphate + D-Glyceraldehyde 3-phosphate. Reaction R01068 (fba), as in step 7 of reaction sequence 1.
(5) Glycerone phosphate <=> D-Glyceraldehyde 3-phosphate. Reaction R01015 (tpiA), as in step 6 of reaction sequence 1.
(6) D-Glyceraldehyde 3-phosphate <=> 3-Phospho-D-glyceroyl phosphate. Reaction R01061 (FM038_012115, gap), as in step 5 of reaction sequence 1.
(7) 3-Phospho-D-glyceroyl phosphate <=> 3-Phospho-D-glycerate. Reaction R01512 (FM038_004400), as in step 4 of reaction sequence 1.
(8) 3-Phospho-D-glycerate <=> 2-Phospho-D-glycerate. Reaction R01518 (gpmM), as in step 3 of reaction sequence 1.
(9) 2-Phospho-D-glycerate <=> Phosphoenolpyruvate. Reaction R00658 (eno), as in step 2 of reaction sequence 1.
(10) Phosphoenolpyruvate => Pyruvate. ATP + Pyruvate <=> ADP + Phosphoenolpyruvate (R00200, EC 2.7.1.40). Catalysed by pyruvate kinase: pyk (FM038_011245).

Further reactions
alpha-D-Glucose <=> beta-D-Glucose (R01602, EC 5.1.3.3). Catalysed by aldose 1-epimerase: FM038_003200.
alpha-D-Glucose 6-phosphate <=> beta-D-Glucose 6-phosphate (R02739, EC 5.1.3.15, 5.3.1.9). Catalysed by glucose-6-phosphate 1-epimerase: FM038_009660; glucose-6-phosphate isomerase: pgi.
alpha-D-Glucose 6-phosphate <=> beta-D-Fructose 6-phosphate (R02740, EC 5.3.1.9). Catalysed by glucose-6-phosphate isomerase: pgi.
Pyruvate <=> Phosphoenolpyruvate. ATP + Pyruvate + H2O <=> AMP + Phosphoenolpyruvate + Orthophosphate (R00199, EC 2.7.9.2). Catalysed by pyruvate, water dikinase: ppsA (FM038_013960).
Acetate => Acetyl-CoA. ATP + Acetate + CoA <=> AMP + Diphosphate + Acetyl-CoA (R00235, EC 6.2.1.1). Catalysed by acetyl-CoA synthetase: acs (FM038_014030).
Acetaldehyde <=> Acetate. Acetaldehyde + NADP+ + H2O <=> Acetate + NADPH + H+ (R00711, EC 1.2.1.-). Catalysed by aldehyde dehydrogenase: FM038_001410.
Ethanol <=> Acetaldehyde. Ethanol + NAD+ <=> Acetaldehyde + NADH + H+ (R00754, EC 1.1.1.1). Catalysed by S-(hydroxymethyl)glutathione dehydrogenase / alcohol dehydrogenase: FM038_005890; acetaldehyde dehydrogenase / alcohol dehydrogenase: adhE (FM038_012775); alcohol dehydrogenase: yiaY (FM038_006540), FM038_023195.
D-Glucose 1-phosphate <=> alpha-D-Glucose 6-phosphate (R00959, EC 5.4.2.2). Catalysed by phosphoglucomutase: pgm (FM038_012700).
D-Glucose => alpha-D-Glucose 6-phosphate. Protein N(pi)-phospho-L-histidine + D-Glucose <=> Protein histidine + alpha-D-Glucose 6-phosphate (R02738, EC 2.7.1.199). Catalysed by sugar PTS system EIIA component: crr (FM038_013130); glucose PTS system EIICB or EIICBA component: FM038_016905.
Salicin => Salicin 6-phosphate. Protein N(pi)-phospho-L-histidine + Salicin <=> Protein histidine + Salicin 6-phosphate (R04394, EC 2.7.1.-). Catalysed by sugar PTS system EIIA component: crr.
Arbutin => Arbutin 6-phosphate. Protein N(pi)-phospho-L-histidine + Arbutin <=> Protein histidine + Arbutin 6-phosphate (R05132, EC 2.7.1.-). Catalysed by sugar PTS system EIIA component: crr.

Compounds on the reference map, across all species
Pyruvate; Acetyl-CoA; D-Glucose; Acetate; Oxaloacetate; Thiamin diphosphate; Phosphoenolpyruvate; Acetaldehyde; D-Fructose 6-phosphate; D-Glucose 1-phosphate; Glycerone phosphate; D-Glyceraldehyde 3-phosphate; (S)-Lactate; 3-Phospho-D-glycerate; beta-D-Glucose; 3-Phospho-D-glyceroyl phosphate; alpha-D-Glucose; D-Fructose 1,6-bisphosphate; Ethanol; 2-Phospho-D-glycerate; alpha-D-Glucose 6-phosphate; 2,3-Bisphospho-D-glycerate; beta-D-Glucose 6-phosphate; Salicin; 2-(alpha-Hydroxyethyl)thiamine diphosphate; Arbutin; Arbutin 6-phosphate; Salicin 6-phosphate; Enzyme N6-(lipoyl)lysine; Enzyme N6-(dihydrolipoyl)lysine; [Dihydrolipoyllysine-residue acetyltransferase] S-acetyldihydrolipoyllysine

This pathway is Glycolysis / Gluconeogenesis - Shewanella eurypsychrophilus.
KEGG pathway seur00010
Class: Metabolism > Carbohydrate metabolism

Glycolysis is the process of converting glucose into pyruvate and generating small amounts of ATP (energy) and NADH (reducing power). It is a central pathway that produces important precursor metabolites: six-carbon compounds of glucose-6P and fructose-6P and three-carbon compounds of glycerone-P, glyceraldehyde-3P, glycerate-3P, phosphoenolpyruvate, and pyruvate. Acetyl-CoA, another important precursor metabolite, is produced by oxidative decarboxylation of pyruvate. When the enzyme genes of this pathway are examined in completely sequenced genomes, the reaction steps of three-carbon compounds from glycerone-P to pyruvate form a conserved core module, which is found in almost all organisms and which sometimes contains operon structures in bacterial genomes. Gluconeogenesis is a synthesis pathway of glucose from noncarbohydrate precursors. It is essentially a reversal of glycolysis with minor variations of alternative paths.

Modules complete in this genome
Glycolysis, core module involving three-carbon compounds (M00002)
Gluconeogenesis, oxaloacetate => fructose-6P (M00003)
Pyruvate oxidation, pyruvate => acetyl-CoA (M00307)

Related pathways
Citrate cycle (TCA cycle); Pentose phosphate pathway; Starch and sucrose metabolism; Pyruvate metabolism; Propanoate metabolism; Carbon fixation by Calvin cycle
